# Lus10024394.g targets

Organism: Linum usitatissimum
Source: PlantRegMap
Method: promoter motif matches that lie in conserved elements or pass the FunTFBS conservation filter

Targets with a functional binding site (FunTFBS) (43):
Lus10003804.g, Lus10003904.g, Lus10007579.g, Lus10008857.g, Lus10009172.g, Lus10009977.g, Lus10010477.g, Lus10011930.g, Lus10012167.g, Lus10013007.g, Lus10014261.g, Lus10017715.g, Lus10018503.g, Lus10019379.g, Lus10019923.g, Lus10021714.g, Lus10022678.g, Lus10022679.g, Lus10023090.g, Lus10023401.g, Lus10024894.g, Lus10025961.g, Lus10026493.g, Lus10028383.g, Lus10029364.g,
Lus10029506.g, Lus10029908.g, Lus10031198.g, Lus10031433.g, Lus10032379.g, Lus10033674.g, Lus10033951.g, Lus10034376.g, Lus10036045.g, Lus10037155.g, Lus10037839.g, Lus10037840.g, Lus10038036.g, Lus10038884.g, Lus10039129.g, Lus10039936.g, Lus10041836.g, Lus10042846.g
